A KEGG organism pathway
Organism: Phyllobacterium pellucidum (Prokaryotes > Bacteria > Alphaproteobacteria > Phyllobacterium)
The steps and any description are KEGG's general ones. This genome's genes are matched to them by orthology.
Only part of this genome's gene assignments is listed here.

## Reactions
Aminoimidazole ribotide => 4-Amino-2-methyl-5-(phosphooxymethyl)pyrimidine. Aminoimidazole ribotide + S-Adenosyl-L-methionine <=> 4-Amino-2-methyl-5-(phosphooxymethyl)pyrimidine + 5'-Deoxyadenosine + L-Methionine + Formate + CO (R03472, EC 4.1.99.17). Catalysed by phosphomethylpyrimidine synthase: thiC (LLE51_014195).
Glycine => Iminoglycine. Glycine + Oxygen <=> Iminoglycine + Hydrogen peroxide (R07463, EC 1.4.3.19). Catalysed by glycine oxidase: thiO (LLE51_014190).
Thiamine => Thiamin diphosphate. ATP + Thiamine <=> AMP + Thiamin diphosphate (R00619, EC 2.7.6.2). Catalysed by thiamine pyrophosphokinase: LLE51_001320.

Name of this pathway: Thiamine metabolism - Phyllobacterium pellucidum
KEGG pathway pped00730
Class: Metabolism > Metabolism of cofactors and vitamins
